MapMan bin: Photosynthesis > photophosphorylation > ATP synthase complex > membrane CF0 subcomplex > subunit a
Species: Lonicera japonica
Database: MapMan bin assignment (PLAZA 5.0)
Identifier: 1.1.9.1.1
Parent bin: Photosynthesis > photophosphorylation > ATP synthase complex > membrane CF0 subcomplex

Genes assigned to this bin (3):
- Lj2C1238G11
- Lj2C1237G0
- Lj2C1239T72
